Organism: Leifsonia naganoensis. Proteins placed by automatic annotation (unreviewed entries).

Sub-pathway: L-alanine and anthranilate from L-kynurenine
Step 1 of 1: kynureninase (EC 3.7.1.3). Genes: HNR14_002194 (A0A853DRP1)
  3-hydroxy-L-kynurenine + H2O = 3-hydroxyanthranilate + L-alanine + H(+) [RHEA:25143]
  L-kynurenine + H2O = anthranilate + L-alanine + H(+) [RHEA:16813]

Pathway: L-kynurenine degradation (amino-acid degradation) in Leifsonia naganoensis.
